Glycine biosynthesis in Advenella incenata

Class: Amino-acid biosynthesis. Proteins placed by automatic annotation (unreviewed entries).

Sub-pathway: glycine from L-serine
Step 1 of 1: glycine hydroxymethyltransferase (EC 2.1.2.1). Genes: glyA (EV681_1228, A0A4V6MEN0)
  (6R)-5,10-methylene-5,6,7,8-tetrahydrofolate + glycine + H2O = (6S)-5,6,7,8-tetrahydrofolate + L-serine [RHEA:15481]
